Organism: Pseudohongiella spirulinae KCTC 32221, genome GCF_001444425.1 (Gammaproteobacteria); 5 of 5 orthologous groups of one pathway present.

- GcvP1, Glycine cleavage system protein P (pyridoxal-binding), N-terminal domain (COG0403; EC 1.4.4.2): PS2015_RS01970 (WP_058020592.1, 964 aa)
  N(6)-[(R)-lipoyl]-L-lysyl-[glycine-cleavage complex H protein] + glycine + H(+) = N(6)-[(R)-S(8)-aminomethyldihydrolipoyl]-L-lysyl-[glycine-cleavage complex H protein] + CO2
- GcvP2, Glycine cleavage system protein P (pyridoxal-binding), C-terminal domain (COG1003; EC 1.4.4.2): PS2015_RS01970 (WP_058020592.1, 964 aa)
  N(6)-[(R)-lipoyl]-L-lysyl-[glycine-cleavage complex H protein] + glycine + H(+) = N(6)-[(R)-S(8)-aminomethyldihydrolipoyl]-L-lysyl-[glycine-cleavage complex H protein] + CO2
- GcvT, Glycine cleavage system protein T (aminomethyltransferase) (COG0404; EC 2.1.2.10): PS2015_RS01980 (WP_058020594.1, 371 aa)
  N(6)-[(R)-S(8)-aminomethyldihydrolipoyl]-L-lysyl-[protein] + (6S)-5,6,7,8-tetrahydrofolate = N(6)-[(R)-dihydrolipoyl]-L-lysyl-[protein] + (6R)-5,10-methylene-5,6,7,8-tetrahydrofolate + NH4(+)
- GcvH, Glycine cleavage system protein H (lipoate-binding) (COG0509): PS2015_RS01975 (WP_058020593.1, 127 aa)
- Lpd, Dihydrolipoyl dehydrogenase (COG1249; EC 1.8.1.4): PS2015_RS02145 (WP_058020621.1, 712 aa), PS2015_RS07435 (WP_058021616.1, 483 aa), PS2015_RS07565 (WP_058021639.1, 455 aa), PS2015_RS09305 (WP_058021948.1, 461 aa)
  N(6)-[(R)-dihydrolipoyl]-L-lysyl-[protein] + NAD(+) = N(6)-[(R)-lipoyl]-L-lysyl-[protein] + NADH + H(+)

Pathway or system: Glycine cleavage.
